Tetrahydrofolate biosynthesis in Mycolicibacterium celeriflavum

Class: Cofactor biosynthesis. Proteins placed by automatic annotation (unreviewed entries).

Sub-pathway: 2-amino-4-hydroxy-6-hydroxymethyl-7,8-dihydropteridine diphosphate from 7,8-dihydroneopterin triphosphate
Step 3 of 4: dihydroneopterin aldolase (EC 4.1.2.25); 7,8-dihydroneopterin oxygenase (EC 1.13.11.81). Genes: folB (MCEL_37250, A0A1X0BRN1)
  7,8-dihydroneopterin = 6-hydroxymethyl-7,8-dihydropterin + glycolaldehyde [RHEA:10540]
  7,8-dihydroneopterin + O2 = 7,8-dihydroxanthopterin + glycolaldehyde + formate + H(+) [RHEA:45332]
Step 4 of 4: 2-amino-4-hydroxy-6-hydroxymethyldihydropteridine diphosphokinase (EC 2.7.6.3). Genes: folK (MCEL_37260, A0A1X0BR67)
  6-hydroxymethyl-7,8-dihydropterin + ATP = (7,8-dihydropterin-6-yl)methyl diphosphate + AMP + H(+) [RHEA:11412]

Sub-pathway: 7,8-dihydrofolate from 2-amino-4-hydroxy-6-hydroxymethyl-7,8-dihydropteridine diphosphate and 4-aminobenzoate
Step 1 of 2: dihydropteroate synthase (EC 2.5.1.15). Genes: folP_1 (MCEL_37240, A0A1X0BQU4)
  (7,8-dihydropterin-6-yl)methyl diphosphate + 4-aminobenzoate = 7,8-dihydropteroate + diphosphate [RHEA:19949]

Sub-pathway: 5,6,7,8-tetrahydrofolate from 7,8-dihydrofolate
Step 1 of 1: dihydrofolate reductase (EC 1.5.1.3). Genes: folA (MCEL_14070, A0A1X0C4N3)
  (6S)-5,6,7,8-tetrahydrofolate + NADP(+) = 7,8-dihydrofolate + NADPH + H(+) [RHEA:15009]

Not placed at a step:
Other members. Genes: folP_2 (MCEL_45240, A0A1X0BW80)
